# Glycerolipid metabolism - Micromonospora sp. HM134
KEGG pathway mich00561
Organism: Micromonospora sp. HM134 (Prokaryotes > Bacteria > Actinomycetota > Micromonospora)
Genes are placed on KEGG's reference pathway by orthology. The organism may not use every step.
Class: Metabolism > Lipid metabolism

## Reactions
1-Acyl-sn-glycerol 3-phosphate => Phosphatidate. Phosphatidate + CoA <=> 1-Acyl-sn-glycerol 3-phosphate + Acyl-CoA (R02241, EC 2.3.1.51). Catalysed by 1-acyl-sn-glycerol-3-phosphate acyltransferase: FJK98_17710, FJK98_25875.
sn-Glycerol 3-phosphate => Glycerol. sn-Glycerol 3-phosphate + H2O <=> Glycerol + Orthophosphate (R00841, EC 3.1.3.21). Catalysed by glycerol-1-phosphatase: FJK98_11325.
Glycerol => sn-Glycerol 3-phosphate. ATP + Glycerol <=> ADP + sn-Glycerol 3-phosphate (R00847, EC 2.7.1.30). Catalysed by glycerol kinase: glpK (FJK98_27520).
1,2-Diacyl-sn-glycerol => Phosphatidate. ATP + 1,2-Diacyl-sn-glycerol <=> ADP + Phosphatidate (R02240, EC 2.7.1.107). Catalysed by diacylglycerol kinase (ATP): FJK98_17985.
1,2-Diacyl-sn-glycerol => 3-D-Glucosyl-1,2-diacylglycerol. UDP-glucose + 1,2-Diacyl-sn-glycerol <=> UDP + 3-D-Glucosyl-1,2-diacylglycerol (R02689, EC 2.4.1.315). Catalysed by processive 1,2-diacylglycerol beta-glucosyltransferase: FJK98_18025.
3-D-Glucosyl-1,2-diacylglycerol => Diglucosyldiacylglycerol. 3-D-Glucosyl-1,2-diacylglycerol + UDP-glucose <=> Diglucosyldiacylglycerol + UDP (R04377, EC 2.4.1.315). Catalysed by processive 1,2-diacylglycerol beta-glucosyltransferase: FJK98_18025.
Digalactosyl-diacylglycerol => 1,2-Diacyl-3-beta-D-galactosyl-sn-glycerol. Digalactosyl-diacylglycerol + H2O <=> 1,2-Diacyl-3-beta-D-galactosyl-sn-glycerol + D-Galactose (R04470, EC 3.2.1.22). Catalysed by alpha-galactosidase: FJK98_08935, FJK98_09210, FJK98_14545, FJK98_14785, FJK98_14810.
D-Glyceraldehyde <=> D-Glycerate. D-Glyceraldehyde + NAD+ + H2O <=> D-Glycerate + NADH + H+ (R01752, EC 1.2.1.3). Catalysed by aldehyde dehydrogenase (NAD+): FJK98_04315.
D-Glycerate => 2-Phospho-D-glycerate. D-Glycerate + ATP <=> 2-Phospho-D-glycerate + ADP (R08572, EC 2.7.1.165). Catalysed by glycerate 2-kinase: FJK98_24290.
Glycerol <=> D-Glyceraldehyde. Glycerol + NADP+ <=> D-Glyceraldehyde + NADPH + H+ (R01041, EC 1.1.1.2). Catalysed by alcohol dehydrogenase (NADP+): FJK98_11685.

## Compounds on the reference map, across all species
UDP-glucose; Acyl-CoA; sn-Glycerol 3-phosphate; D-Glucose 1-phosphate; Glycerone phosphate; Glycerol; Fatty acid; Acyl-[acyl-carrier protein]; Glycerone; 3-Phospho-D-glycerate; D-Glycerate; Phosphatidate; Triacylglycerol; D-Glyceraldehyde; 2-Phospho-D-glycerate; 1,2-Diacyl-sn-glycerol; 1-Acyl-sn-glycerol 3-phosphate; 3-Hydroxypropanal; 1-Acylglycerol; Acyl phosphate; Propane-1,3-diol; 1,2-Diacyl-3-beta-D-galactosyl-sn-glycerol; 3-D-Glucosyl-1,2-diacylglycerol; 2-Acyl-3-O-(beta-D-galactosyl)-sn-glycerol; 1,2-Diacyl-3-[3-(alpha-D-N-acetylneuraminyl)-beta-D-galactosyl]-sn-glycerol; 3-beta-D-Galactosyl-sn-glycerol; Digalactosyl-diacylglycerol; Acyl1-monogalactosyl-diacylglycerol; Diglucosyldiacylglycerol; Glycerophosphoglycoglycerolipid; Lipoteichoic acid; 1,2-Diacyl-3-alpha-D-glucosyl-sn-glycerol; alpha-Kojibiosyldiacylglycerol; UDP-6-sulfoquinovose; Sulfoquinovosyldiacylglycerol; Glycerophosphoglycoglycerolipid; Lipoteichoic acid; 1,2-Diacyl-3-O-[beta-D-galactosyl-(1->6)-beta-D-galactosyl]-sn-glycerol

## Related pathways
Glycolysis / Gluconeogenesis; Fatty acid degradation; Glycerophospholipid metabolism
